IL17A
Organism: Callithrix jacchus

Receptors in cell-cell communication lists:
- IL17RA: listed by ConnectomeDB2025; inferred from the human pair; PMID 18684971, 9367539
- IL17RC: listed by ConnectomeDB2025; inferred from the human pair; PMID 18684971
- IL17RD: listed by ConnectomeDB2025; inferred from the human pair; PMID 31175175